S-adenosyl-L-methionine biosynthesis in Microbacterium saperdae

Class: Amino-acid biosynthesis. Proteins placed by automatic annotation (unreviewed entries).

Sub-pathway: S-adenosyl-L-methionine from L-methionine
Step 1 of 1: methionine adenosyltransferase (EC 2.5.1.6). Genes: metK (FB560_1747, A0A543BMP6)
  L-methionine + ATP + H2O = S-adenosyl-L-methionine + phosphate + diphosphate [RHEA:21080]
